AMP biosynthesis via de novo pathway in Polaribacter atrinae

Class: Purine metabolism. Proteins placed by automatic annotation (unreviewed entries).

Sub-pathway: AMP from IMP
Step 1 of 2: adenylosuccinate synthase (EC 6.3.4.4). Genes: purA (LPB303_16150, A0A176SYR0)
  IMP + L-aspartate + GTP = N(6)-(1,2-dicarboxyethyl)-AMP + GDP + phosphate + 2 H(+) [RHEA:15753]
Step 2 of 2: adenylosuccinate lyase (EC 4.3.2.2). Genes: LPB303_09125 (A0A176TBE8)
  N(6)-(1,2-dicarboxyethyl)-AMP = fumarate + AMP [RHEA:16853]
  (2S)-2-[5-amino-1-(5-phospho-beta-D-ribosyl)imidazole-4-carboxamido]succinate = 5-amino-1-(5-phospho-beta-D-ribosyl)imidazole-4-carboxamide + fumarate [RHEA:23920]
